Organism: Schrenkiella parvula
Source: MapMan bin assignment (PLAZA 5.0)

Genes assigned to this bin (1):
- Sp1g00420

MapMan bin: Cell cycle organisation > mitosis and meiosis > meiotic recombination > meiotic crossover > class II interference-insensitive crossover pathway > Holliday junction resolvase (GEN1)
Identifier: 13.3.5.5.2.3
Parent bin: Cell cycle organisation > mitosis and meiosis > meiotic recombination > meiotic crossover > class II interference-insensitive crossover pathway
